GDP-L-fucose biosynthesis via de novo pathway in Piloderma croceum F 1598

Class: Nucleotide-sugar biosynthesis. Proteins placed by automatic annotation (unreviewed entries).

Other members. Genes: PILCRDRAFT_830510 (A0A0C3ABM6), PILCRDRAFT_99361 (A0A0C3EYP8), PILCRDRAFT_94947 (A0A0C3GCY4)
